Organism: Pan troglodytes

Ligands in cell-cell communication lists:
1. COL4A3: listed by ConnectomeDB2025; inferred from the human pair; PMID 10493512
2. COMP: listed by ConnectomeDB2025; inferred from the human pair; PMID 20033473
3. SIRPA: listed by ConnectomeDB2025; inferred from the human pair; PMID 10572074
4. SIRPB2: listed by ConnectomeDB2025; inferred from the human pair; PMID 15383453
5. SIRPG: listed by ConnectomeDB2025; inferred from the human pair; PMID 15294972
6. THBS1: listed by ConnectomeDB2025; inferred from the human pair; PMID 10397731, 11980922, 19004835, 8550562, 9169439

Receptor: CD47